L-valine biosynthesis in Chordaria linearis
Subsystem of phaeogem Chordaria linearis, a genome-scale metabolic model of Chordaria linearis. It holds 4 reactions and 7 genes.

1. (S)-2-acetolactate pyruvate-lyase (carboxylating) (ACETOLACTSYN-RXN)
   H+ + 2 pyruvate -> (S)-2-acetolactate + CO2  (cytosol)
   Genes: C_linearis_contig159_3528_1

2. (R)-2,3-Dihydroxy-3-methylbutanoate:NADP+ oxidoreductase (isomerizing) (ACETOLACTREDUCTOISOM-RXN)
   (S)-2-acetolactate + NADPH + H+ -> (2R)-2,3-dihydroxy-3-methylbutanoate + NADP+  (cytosol)
   Genes: (C_linearis_contig21_5461_1) or (C_linearis_contig9_16511_1)

3. (R)-2,3-Dihydroxy-3-methylbutanoate hydro-lyase (DIHYDROXYISOVALDEHYDRAT-RXN)
   (2R)-2,3-dihydroxy-3-methylbutanoate -> 3-methyl-2-oxobutanoate + H2O  (cytosol)
   Genes: C_linearis_contig16_3785_1

4. L-Valine:2-oxoglutarate aminotransferase (BRANCHED-CHAINAMINOTRANSFERVAL-RXN)
   L-valine + 2-oxoglutarate <-> L-glutamate + 3-methyl-2-oxobutanoate  (cytosol)
   Genes: (C_linearis_contig71_14799_1) or (C_linearis_contig31_8298_1) or (C_linearis_contig71_14794_1)

Genes: C_linearis_contig21_5461_1, C_linearis_contig9_16511_1, C_linearis_contig159_3528_1, C_linearis_contig71_14799_1, C_linearis_contig31_8298_1, C_linearis_contig71_14794_1, C_linearis_contig16_3785_1